# Monobactam biosynthesis - Solanum lycopersicum (tomato)
KEGG pathway sly00261
Organism: Solanum lycopersicum (tomato) (Eukaryotes > Plants > Eudicots > Nightshade family)
The steps and any description are KEGG's general ones. This genome's genes are matched to them by orthology.
Class: Metabolism > Biosynthesis of other secondary metabolites

Monobactams are beta-lactam antibiotics containing a monocyclic beta-lactam nucleus, which is structurally different from penicillin and cephalosporin core structures with another fused ring. This diagram shows biosynthesis of nocardicin A, a naturally occurring monobactam, via the pentapeptide formed by condensation of L-4-hydroxyphenylglycine (L-pHPG), L-arginine and L-serine. Other naturally occurring monobactams are also shown but the biosynthetic pathway is not yet fully characterized. Sulfazecin and other 3-aminomonobactamic acid derivatives are derived from serine or threonine, and tabtoxinine-beta-lactam is a phytotoxin. Aztreonam, a synthetic monobactam originally isolated as SQ 26,180 from Chromobacterium violaceum, is the first clinically used monobactam.

Reactions
  L-Aspartate => 4-Phospho-L-aspartate. ATP + L-Aspartate <=> ADP + 4-Phospho-L-aspartate (R00480, EC 2.7.2.4). Catalysed by aspartate kinase: 101258399; bifunctional aspartokinase / homoserine dehydrogenase 1: 101258465, 101264587.
  Sulfate => Adenylyl sulfate. ATP + Sulfate <=> Diphosphate + Adenylyl sulfate (R00529, EC 2.7.7.4). Catalysed by 3'-phosphoadenosine 5'-phosphosulfate synthase: 101256557, 101259979, 101256255.
  Pyruvate + L-Aspartate 4-semialdehyde => (2S,4S)-4-Hydroxy-2,3,4,5-tetrahydrodipicolinate. L-Aspartate 4-semialdehyde + Pyruvate <=> (2S,4S)-4-Hydroxy-2,3,4,5-tetrahydrodipicolinate + H2O (R10147, EC 4.3.3.7). Catalysed by 4-hydroxy-tetrahydrodipicolinate synthase: 101250089, 101250558.
  (2S,4S)-4-Hydroxy-2,3,4,5-tetrahydrodipicolinate => 2,3,4,5-Tetrahydrodipicolinate. 2,3,4,5-Tetrahydrodipicolinate + NAD+ + H2O <=> (2S,4S)-4-Hydroxy-2,3,4,5-tetrahydrodipicolinate + NADH + H+ (R04198, EC 1.17.1.8). Catalysed by 4-hydroxy-tetrahydrodipicolinate reductase: 101253321.
  (2S,4S)-4-Hydroxy-2,3,4,5-tetrahydrodipicolinate => 2,3,4,5-Tetrahydrodipicolinate. 2,3,4,5-Tetrahydrodipicolinate + NADP+ + H2O <=> (2S,4S)-4-Hydroxy-2,3,4,5-tetrahydrodipicolinate + NADPH + H+ (R04199, EC 1.17.1.8). Catalysed by 4-hydroxy-tetrahydrodipicolinate reductase: 101253321.

Other genes on the map
  101258686: uncharacterized protein LOC101258686 [K00133; EC 1.2.1.11]
